MapMan bin: Cell wall organisation > hemicellulose > xyloglucan > modification and degradation > 1,2-alpha-fucosidase
Species: Brassica rapa
Database: MapMan bin assignment (PLAZA 5.0)
Identifier: 21.2.1.2.3
Parent bin: Cell wall organisation > hemicellulose > xyloglucan > modification and degradation

Genes assigned to this bin (1):
- BraA01t00406Z
